One subsystem of AGORA2 Bacteroides thetaiotaomicron ERR1022331, a genome-scale metabolic model of Bacteroides thetaiotaomicron ERR1022331, version 2.01: 4 reactions.

1. glutamate-1-semialdehyde aminotransferase, EC 5.4.3.8
   L-Glutamate 1-semialdehyde ⇌ 5-Amino-4-oxopentanoate  (cytosol)

2. Porphobilinogen Synthase, EC 4.2.1.24
   2 5-Amino-4-oxopentanoate → 2 H2O + H+ + Porphobilinogen  (cytosol)

3. Hydroxymethylbilane Synthase, EC 2.5.1.61, 4.3.1.8
   H2O + 4 Porphobilinogen → Hydroxymethylbilane + 4 Ammonium  (cytosol)

4. Uroporphyrinogen-Iii Synthase, EC 4.2.1.75
   Hydroxymethylbilane → H2O + Uroporphyrinogen III  (cytosol)

Subsystem: Heme synthesis